Fatty acids biosynthesis in Thioploca ingrica

Genome GCA_000828835.1 (Gammaproteobacteria); 15 of 15 orthologous groups present.

- AccA, Acetyl-CoA carboxylase alpha subunit (COG0825; EC 6.4.1.2): THII_2595 (BAP56892.1, 319 aa)
- AccB, Biotin carboxyl carrier protein (COG0511): THII_3223 (BAP57520.1, 151 aa)
- AccC, Biotin carboxylase (COG0439; EC 6.3.4.14): THII_3222 (BAP57519.1, 447 aa)
- AccD, Acetyl-CoA carboxylase beta subunit (COG0777; EC 6.4.1.2): THII_0217 (BAP54514.1, 310 aa)
- FabD, Malonyl CoA-acyl carrier protein transacylase (COG0331; EC 2.3.1.39): THII_2215 (BAP56512.1, 761 aa), THII_3586 (BAP57883.1, 317 aa)
- FabH, 3-oxoacyl-[acyl-carrier-protein] synthase III (COG0332; EC 2.3.1.41;EC 2.3.1.180): THII_3587 (BAP57884.1, 319 aa)
- FabG, 3-oxoacyl-[acyl-carrier-protein] reductase (COG1028; EC 1.1.1.100): THII_0394 (BAP54691.1, 250 aa), THII_0837 (BAP55134.1, 246 aa), THII_2098 (BAP56395.1, 656 aa), THII_2202 (BAP56499.1, 6326 aa), THII_2208 (BAP56505.1, 2925 aa), THII_2488 (BAP56785.1, 245 aa), THII_3585 (BAP57882.1, 247 aa)
- FabA, 3-hydroxymyristoyl/3-hydroxydecanoyl-[acyl carrier protein] dehydratase (COG0764; EC 4.2.1.59): THII_0012 (BAP54309.1, 1947 aa), THII_0579 (BAP54876.1, 171 aa), THII_1736 (BAP56033.1, 149 aa)
- FabI, Enoyl-[acyl-carrier-protein] reductase (COG0623; EC 1.3.1.9): THII_0862 (BAP55159.1, 260 aa)
- FabB, 3-oxoacyl-[acyl-carrier-protein] synthase (COG0304; EC 2.3.1.41): THII_0578 (BAP54875.1, 405 aa), THII_0996 (BAP55293.1, 342 aa), THII_2208 (BAP56505.1, 2925 aa), THII_2217 (BAP56514.1, 422 aa), THII_3583 (BAP57880.1, 414 aa)
- PaaJ, Acetyl-CoA acetyltransferase (COG0183; EC 2.3.1.9): THII_0839 (BAP55136.1, 393 aa)
- FadB, 3-hydroxyacyl-CoA dehydrogenase (COG1250; EC 1.1.1.35): THII_2204 (BAP56501.1, 284 aa)
- CaiD, Enoyl-CoA hydratase/carnithine racemase (COG1024; EC 4.2.1.17;EC 4.2.1.149): THII_0592 (BAP54889.1, 599 aa), THII_2201 (BAP56498.1, 4490 aa), THII_2220 (BAP56517.1, 251 aa)
- CaiA, Acyl-CoA dehydrogenase (COG1960; EC 1.3.99.-): THII_2206 (BAP56503.1, 387 aa)
- AcpP, Acyl carrier protein (COG0236): THII_0676 (BAP54973.1, 80 aa), THII_1050 (BAP55347.1, 1956 aa), THII_2194 (BAP56491.1, 106 aa), THII_2201 (BAP56498.1, 4490 aa), THII_2202 (BAP56499.1, 6326 aa), THII_2208 (BAP56505.1, 2925 aa), THII_2209 (BAP56506.1, 6150 aa), THII_2783 (BAP57080.1, 1925 aa), THII_2794 (BAP57091.1, 85 aa), THII_3584 (BAP57881.1, 80 aa)
